Propanoate metabolism in Streptomyces niveus SCSIO 3406
Subsystem of EMBL GEMs Streptomyces niveus SCSIO 3406, a genome-scale metabolic model of Streptomyces niveus SCSIO 3406. It holds 3 reactions and 6 genes.
The model file names no subsystems; reactions are grouped by the subsystem or pathway that their identifiers have in BiGG, VMH, KEGG or MetaCyc, so a group may be only a fragment of its pathway.

1. Acetyl-CoA synthase (propionate) (ACS2), EC 6.2.1.17
   ATP + Coenzyme A + Propionate (n-C3:0) → AMP + Propanoyl-CoA + Diphosphate  (cytosol)
   Genes: WP_078074365.1 or WP_078075841.1

2. Propionyl-CoA carboxylase (PPCOAC), EC 6.4.1.3
   ATP + Bicarbonate + Propanoyl-CoA → ADP + H+ + (S)-Methylmalonyl-CoA + Phosphate  (cytosol)
   Genes: WP_078074893.1 or (WP_078075384.1 and WP_078076653.1)

3. (S)-Methylmalonate semialdehyde:NAD+ oxidoreductase (CoA-propanoylating) (MMTSAO), EC 1.2.1.27
   Coenzyme A + Nicotinamide adenine dinucleotide + (S)-Methylmalonate semialdehyde → CO2 + Nicotinamide adenine dinucleotide - reduced + Propanoyl-CoA  (cytosol)
   Genes: WP_078077275.1

Genes: WP_078074365.1, WP_078075841.1, WP_078077275.1, WP_078074893.1, WP_078075384.1, WP_078076653.1